A KEGG organism pathway
Organism: 'Nostoc azollae' 0708 (Prokaryotes > Bacteria > Cyanobacteriota > Trichormus)
Genes are placed on KEGG's reference pathway by orthology. The organism may not use every step.
Only part of this genome's gene assignments is listed here.

[Reactions]
L-Tyrosine <=> 3-(4-Hydroxyphenyl)pyruvate. L-Tyrosine + 2-Oxoglutarate <=> 3-(4-Hydroxyphenyl)pyruvate + L-Glutamate (R00734, EC 2.6.1.1, 2.6.1.9). Catalysed by aspartate aminotransferase: Aazo_5177; histidinol-phosphate aminotransferase: Aazo_2341.
3-(4-Hydroxyphenyl)pyruvate => Homogentisate. 3-(4-Hydroxyphenyl)pyruvate + Oxygen <=> Homogentisate + CO2 (R02521, EC 1.13.11.27). Catalysed by 4-hydroxyphenylpyruvate dioxygenase: Aazo_1328.
Succinate semialdehyde => Succinate. Succinate semialdehyde + NAD+ + H2O <=> Succinate + NADH + H+ (R00713, EC 1.2.1.16). Catalysed by succinate-semialdehyde dehydrogenase / glutarate-semialdehyde dehydrogenase: Aazo_0839.
Succinate semialdehyde => Succinate. Succinate semialdehyde + NADP+ + H2O <=> Succinate + NADPH + H+ (R00714, EC 1.2.1.16, 1.2.1.79). Catalysed by succinate-semialdehyde dehydrogenase / glutarate-semialdehyde dehydrogenase: Aazo_0839.
3,4-Dihydroxyphenylethyleneglycol <=> 3,4-Dihydroxymandelaldehyde. 3,4-Dihydroxyphenylethyleneglycol + NAD+ <=> 3,4-Dihydroxymandelaldehyde + NADH + H+ (R04880, EC 1.1.1.1). Catalysed by S-(hydroxymethyl)glutathione dehydrogenase / alcohol dehydrogenase: Aazo_4639.

This pathway is Tyrosine metabolism - 'Nostoc azollae' 0708.
KEGG pathway naz00350
Class: Metabolism > Amino acid metabolism
